# ADA
Organism: Bos taurus
Protein name: Adenosine deaminase

Receptors in cell-cell communication lists:
DPP4 (Dipeptidyl peptidase 4): listed by ConnectomeDB2025; inferred from the human pair; PMID 15213224